Pathway: Integrin signaling - Psittacula echo (Mauritius parakeet)
KEGG pathway pech04518
Organism: Psittacula echo (Mauritius parakeet) (Eukaryotes > Animals > Birds > Psittaciformes)
Projected from a reference pathway through KEGG orthologs, so not all of it need apply to this organism.
Only part of this genome's gene assignments is listed here.

## Interactions and regulation (reference wiring, genes placed by orthology)
- LAMC3 group (LAMC3, LAMB4, LAMA4, LAMB1, LAMB3, LAMC1, LAMC2, LOC308224882, LOC308225095) activates the complex of ITGB1 + ITGA3.
- FN1 activates ITGB1.
- FN1 activates the complex of ITGAV + ITGB1.
- COL2A1 group (COL2A1, COL6A3, COL6A2, COL6A1, COL9A1, COL9A3, COL9A2) activates the complex of ITGB1 + ITGA1.
- LAMC3 group activates the complex of ITGB1 + ITGA1.
- COL2A1 group activates the complex of ITGA2 + ITGB1.
- LAMC3 group activates the complex of ITGA2 + ITGB1.
- CHAD activates the complex of ITGA2 + ITGB1.
- RELN activates the complex of ITGB1 + ITGA3.
- THBS1 activates the complex of ITGB1 + ITGA3.
- LAMC3 group activates the complex of ITGB1 + ITGA6.
- SPP1 activates the complex of ITGA9 + ITGB1.
- TNN/TNR/TNC activates the complex of ITGA9 + ITGB1.
- C3 activates ITGB2.
- FGB activates ITGB2.
- FN1 activates the complex of ITGA8 + ITGB1.
- VTN activates the complex of ITGA8 + ITGB1.
- TNN/TNR/TNC activates the complex of ITGA8 + ITGB1.
- FBN1 activates ITGB1.
- SPP1 activates ITGB1.
- THBS1 activates ITGB1.
- SPP1 activates the complex of ITGAV + ITGB1.
- VTN activates the complex of ITGAV + ITGB1.
- VTN activates the complex of ITGAV + ITGB3.
- FN1 activates the complex of ITGAV + ITGB3.
- SPP1 activates the complex of ITGAV + ITGB3.
- COL2A1 group activates the complex of ITGA10 + ITGB1.
- COL2A1 group activates the complex of ITGA11 + ITGB1.
- LAMC3 group activates the complex of ITGB1 + ITGA7.
- LAMC3 group activates the complex of ITGA6 + ITGB4.
- FN1 activates ITGA4.
- FN1 activates the complex of ITGB1 + ITGA4.
- SPP1 activates the complex of ITGB1 + ITGA4.
- THBS1 activates the complex of ITGB1 + ITGA4.
- C3 activates ITGB2.
- FGB activates ITGB2.
- FGB activates ITGB2.
- The complex of NPNT + FREM2/FREM1 + FRAS1 activates the complex of ITGA8 + ITGB1.
- FN1 activates the complex of ITGA2B + ITGB3.
- THBS1 activates the complex of ITGA2B + ITGB3.
- FGB activates the complex of ITGA2B + ITGB3.
- THBS1 activates the complex of ITGAV + ITGB3.
- VTN activates the complex of ITGAV + ITGB5.
- IBSP activates the complex of ITGAV + ITGB5.
- SPP1 activates the complex of ITGAV + ITGB5.
- FGB activates the complex of ITGAV + ITGB3.
- SPP1 activates ITGA4.
- FN1 activates ITGB2.
- VTN activates the complex of ITGA2B + ITGB3.
- FN1 activates the complex of ITGB6 + ITGAV.
- TNN/TNR/TNC activates the complex of ITGB6 + ITGAV.
- FN1 activates the complex of ITGB8 + ITGAV.
- CHAD group (LAMC3, CHAD, COL2A1, COL6A3, COL6A2, COL6A1, COL9A1, COL9A3, COL9A2, FREM2, FREM1, FBN1, FGB, LAMB4, FN1, NPNT, TNN, TNR, TNC, IBSP, LAMA4, LAMB1, LAMB3, LAMC1, LAMC2, RELN, SPP1, THBS1, C3, VTN, FRAS1, LOC308224882, LOC308225095) activates the complex of ITGB1 group (ITGB1, ITGB2, ITGB3, ITGB4, ITGB5, ITGB6, ITGB8) + ITGA11 group (ITGA11, ITGA6, ITGA1, ITGA2, ITGA2B, ITGA3, ITGA4, ITGA7, ITGA9, ITGAV, ITGA10, ITGA8).
- The complex of ITGB1 group + ITGA11 group activates ACTN1/LOC308230948 and LIMS1/LIMS2.
- LIMS1/LIMS2 activates ARHGEF6.
- VEGFD group (VEGFD, VEGFC, HGF, IGF1, PDGFA) activates EGFR group (EGFR, FLT4, IGF1R, KDR, MET, PDGFRA, PDGFRB).

## Genes
- PIK3CB (308224114): phosphatidylinositol-4,5-bisphosphate 3-kinase catalytic subunit alpha/beta/delta [K00922; EC 2.7.1.153]
- PIK3CA (308224355): phosphatidylinositol-4,5-bisphosphate 3-kinase catalytic subunit alpha/beta/delta [K00922; EC 2.7.1.153]
- PIK3CD (308228214): phosphatidylinositol-4,5-bisphosphate 3-kinase catalytic subunit alpha/beta/delta [K00922; EC 2.7.1.153]
- LOC308224150 (308224150): phosphoinositide-3-kinase regulatory subunit alpha/beta/delta [K02649]
- PIK3R2 (308229677): phosphoinositide-3-kinase regulatory subunit alpha/beta/delta [K02649]
- PIK3R1 (308231301): phosphoinositide-3-kinase regulatory subunit alpha/beta/delta [K02649]
- FGB (308225875): fibrinogen beta chain [K03904]
- C3 (308231076): complement component 3 [K03990]
- PDGFA (308221802): platelet-derived growth factor subunit A [K04359]
- EGFR (308217944): epidermal growth factor receptor [K04361; EC 2.7.10.1]
- PDGFRA (308222100): platelet-derived growth factor receptor alpha [K04363; EC 2.7.10.1]
- CCND1 (308220889): G1/S-specific cyclin-D1 [K04503]
- IGF1R (308225519): insulin-like growth factor 1 receptor [K05087; EC 2.7.10.1]
- PDGFRB (308226007): platelet-derived growth factor receptor beta [K05089; EC 2.7.10.1]
- FLT4 (308225992): FMS-like tyrosine kinase 4 [K05097; EC 2.7.10.1]
- KDR (308232789): kinase insert domain protein receptor [K05098; EC 2.7.10.1]
- MET (308230526): proto-oncogene tyrosine-protein kinase Met [K05099; EC 2.7.10.1]
- VEGFD (308219163): vascular endothelial growth factor C/D [K05449]
- VEGFC (308226772): vascular endothelial growth factor C/D [K05449]
- IGF1 (308230072): insulin-like growth factor 1 [K05459]
- HGF (308221932): hepatocyte growth factor [K05460]
- LAMC1 (308224321): laminin, gamma 1 [K05635]
- LAMB1 (308223576): laminin, beta 1 [K05636]
- ACTN1 (308222217): actinin alpha 1/4 [K05699]
- LOC308230948 (308230948): actinin alpha 1/4 [K05699]
- FN1 (308228677): fibronectin 1 [K05717]
- ITGB1 (308217242): integrin beta 1 [K05719]
- ARHGEF6 (308224526): Rho guanine nucleotide exchange factor 6 [K05729]
- COL6A3 (308223144): collagen type VI alpha [K06238]
- COL6A2 (308228629): collagen type VI alpha [K06238]
- COL6A1 (308228633): collagen type VI alpha [K06238]
- LAMA4 (308219887): laminin, alpha 4 [K06241]
- LOC308224882 (308224882): laminin, beta 2 [K06243]
- LOC308225095 (308225095): laminin, beta 2 [K06243]
- LAMB3 (308229119): laminin, beta 3 [K06244]
- LAMB4 (308231234): laminin, beta 4 [K06245]
- LAMC2 (308224237): laminin, gamma 2 [K06246]
- LAMC3 (308227870): laminin, gamma 3 [K06247]
- CHAD (308227061): chondroadherin [K06248]
- RELN (308225601): reelin [K06249; EC 3.4.21.-]
- SPP1 (308232766): secreted phosphoprotein 1 [K06250]
- VTN (308227301): vitronectin [K06251]
- TNN (308224236): tenascin [K06252]
- TNR (308224398): tenascin [K06252]
- TNC (308227869): tenascin [K06252]
- IBSP (308222403): integrin binding sialoprotein [K06253]
- ITGB2 (308228691): integrin beta 2 [K06464]
- ITGA2B (308229282): integrin alpha 2B [K06476]
- ITGA1 (308232052): integrin alpha 1 [K06480]
- ITGA2 (308231624): integrin alpha 2 [K06481]
- ITGA3 (308229519): integrin alpha 3 [K06482]
- ITGA4 (308223283): integrin alpha 4 [K06483]
- ITGA6 (308222467): integrin alpha 6 [K06485]
- ITGAV (308228708): integrin alpha V [K06487]
- ITGB3 (308229320): integrin beta 3 [K06493]
- ITGB4 (308227088): integrin beta 4 [K06525]
- ITGA7 (308230562): integrin alpha 7 [K06583]
- ITGA8 (308217394): integrin alpha 8 [K06584]
- ITGA9 (308217694): integrin alpha 9 [K06585]
- ITGA10 (308230248): integrin alpha 10 [K06586]
- ITGA11 (308225682): integrin alpha 11 [K06587]
- ITGB5 (308222742): integrin beta 5 [K06588]
- ITGB6 (308222745): integrin beta 6 [K06589]
- ITGB8 (308217951): integrin beta 8 [K06591]
- NPNT (308224356): nephronectin [K06824]
- FBN1 (308225614): fibrillin 1 [K06825]
- MTOR (308228002): serine/threonine-protein kinase mTOR [K07203; EC 2.7.11.1]
- COL9A1 (308220130): collagen type IX alpha [K08131]
- COL9A3 (308226368): collagen type IX alpha [K08131]
- COL9A2 (308228888): collagen type IX alpha [K08131]
- CCND3 (308229242): G1/S-specific cyclin-D3 [K10152]
- THBS1 (308221220): thrombospondin 1 [K16857]
- COL2A1 (308230624): collagen type II alpha [K19719]
- LIMS1 (308218527): LIM and senescent cell antigen-like-containing domain protein 1/2 [K23354]
- LIMS2 (308224177): LIM and senescent cell antigen-like-containing domain protein 1/2 [K23354]
- FRAS1 (308226342): extracelluar matrix protein FRAS1 [K23379]
- FREM2 (308218871): FRAS1-related extracelluar matrix protein 1/2 [K23380]
- FREM1 (308232426): FRAS1-related extracelluar matrix protein 1/2 [K23380]
